Organism: Methanothermobacter tenebrarum. Proteins placed by automatic annotation (unreviewed entries).

Sub-pathway: IMP from hypoxanthine
Step 1 of 1: hypoxanthine phosphoribosyltransferase (EC 2.4.2.8). Genes: hpt (DPC56_02600, A0A328PGS0)
  GMP + diphosphate = guanine + 5-phospho-alpha-D-ribose 1-diphosphate [RHEA:25424]
  IMP + diphosphate = hypoxanthine + 5-phospho-alpha-D-ribose 1-diphosphate [RHEA:17973]

Pathway: IMP biosynthesis via salvage pathway (purine metabolism) in Methanothermobacter tenebrarum.
